Other glycan degradation - Cucurbita pepo subsp. pepo (vegetable marrow)
KEGG pathway cpep00511
Organism: Cucurbita pepo subsp. pepo (vegetable marrow) (Eukaryotes > Plants > Eudicots > Cucumber family)
Projected from a reference pathway through KEGG orthologs, so not all of it need apply to this organism.
Class: Metabolism > Glycan biosynthesis and metabolism

[Genes]
* 111790243: uncharacterized protein LOC111790243 [K01190; EC 3.2.1.23]
* BGAL17 (111801977): beta-galactosidase 17 [K12309; EC 3.2.1.23]
* HEXO2 (111786162): beta-hexosaminidase 2 [K12373; EC 3.2.1.52]
* 111777693: beta-hexosaminidase 1 [K12373; EC 3.2.1.52]
* HEXO3 (111805517): beta-hexosaminidase 3-like [K12373; EC 3.2.1.52]
* 111799224: beta-hexosaminidase 3-like [K12373; EC 3.2.1.52]
* 111780144: probable alpha-mannosidase At5g13980 isoform X1 [K01191; EC 3.2.1.24]
* 111804440: alpha-mannosidase [K01191; EC 3.2.1.24]
* 111808533: probable alpha-mannosidase At5g13980 isoform X1 [K01191; EC 3.2.1.24]
* 111800481: probable alpha-mannosidase At5g13980 [K01191; EC 3.2.1.24]
* 111797556: cytosolic endo-beta-N-acetylglucosaminidase 1-like isoform X1 [K01227; EC 3.2.1.96]
* 111797579: cytosolic endo-beta-N-acetylglucosaminidase 1-like [K01227; EC 3.2.1.96]
* 111783929: alpha-L-fucosidase 1-like [K01206; EC 3.2.1.51]
* FUC1 (111777444): alpha-L-fucosidase 1 [K01206; EC 3.2.1.51]
* 111795980: putative alpha-L-fucosidase 1 [K01206; EC 3.2.1.51]
* 111777504: alpha-L-fucosidase 2-like [K15923; EC 3.2.1.51]
* 111809620: alpha-L-fucosidase 2-like [K15923; EC 3.2.1.51]
* 111809905: probable isoaspartyl peptidase/L-asparaginase 3 [K01444; EC 3.5.1.26]
* 111778499: non-lysosomal glucosylceramidase [K17108; EC 3.2.1.45]
* 111788578: non-lysosomal glucosylceramidase-like isoform X1 [K17108; EC 3.2.1.45]
* 111807218: non-lysosomal glucosylceramidase-like isoform X1 [K17108; EC 3.2.1.45]
* 111792802: non-lysosomal glucosylceramidase isoform X1 [K17108; EC 3.2.1.45]
